Pathway: Endocytosis - Lonchura striata (white-rumped munia)
KEGG pathway lsr04144
Organism: Lonchura striata (white-rumped munia) (Eukaryotes > Animals > Birds > Passeriformes)
The steps and any description are KEGG's general ones. This genome's genes are matched to them by orthology.
Class: Cellular Processes > Transport and catabolism

Interactions and regulation (reference wiring, genes placed by orthology):
* TGFBR1/TGFBR2/110468281 [TGFBR2] phosphorylates SMAD2/SMAD3.
* The complex of SH3KBP1 + SH3GL2 group (SH3GL2, SH3GL3, SH3GL1, SH3GLB1, SH3GLB2) + CBL/CBLB binds EGFR group (EGFR, PDGFRA, FGFR2, FGFR3, FGFR4, IGF1R).
* The complex of EPN2/EPN3 + EPS15/EPS15L1 binds EGFR group.
* The complex of CLTA group (CLTA, CLTB, CLTC, CLTCL1) + AP2A2 group (AP2A2, AP2B1, AP2M1, AP2S1) binds EHD2.
* CBL group (CBL, CBLB, NEDD4, NEDD4L, MDM2, TRAF6, RNF41, ITCH, SMURF2, SMURF1, WWP1) ubiquitinates EGFR group.
* The complex of GRK1 group (GRK1, GRK7, GRK3, GRK2, GRK5, GRK6, GRK4, 110480313 [GRK1_7]) + ARRB1 phosphorylates CXCR4 group (CXCR4, 110471057 [CCR5], 110471058 [CCR5], 110468379 [CXCR2]).
* RHOA binds IL2RA/IL2RB/IL2RG.
* SRC phosphorylates CAV1/CAV2/CAV3.
* RAB11FIP1/RAB11FIP2/RAB11FIP5 binds RAB11A/RAB11B/110471567 [RAB11A].
* EHD3 binds RBSN.
* RBSN binds RAB4A.
* RAB4A binds RUFY2/RUFY1.
* VPS45 binds RBSN.
* CHMP5 binds VPS4A/VPS4B.
* VPS4A/VPS4B binds VTA1.
* CHMP7 binds CHMP4B/CHMP4C.
* CHMP4B/CHMP4C binds PDCD6IP.
* CHMP1A/CHMP1B binds the complex of VPS4A/VPS4B + VTA1 and CHMP2B.
* HGS binds STAM2/STAM.
* MVB12B binds PDCD6IP.

Genes:
* ARF6 (110473495): ADP-ribosylation factor 6 [K07941]
* PIP5K1C (110469460): phosphatidylinositol 4-phosphate 5-kinase type-1 gamma isoform X1 [K00889; EC 2.7.1.68]
* PIP5K1B (110470676): phosphatidylinositol 4-phosphate 5-kinase type-1 beta isoform X1 [K00889; EC 2.7.1.68]
* PIP5K1A (110476879): phosphatidylinositol 4-phosphate 5-kinase type-1 alpha [K00889; EC 2.7.1.68]
* PLD1 (110480373): phospholipase D1 isoform X1 [K01115; EC 3.1.4.4]
* DNM3 (110478904): dynamin-3 isoform X1 [K01528; EC 3.6.5.5]
* DNM1 (110482280): dynamin-1 isoform X1 [K01528; EC 3.6.5.5]
* DNM2 (110481104): dynamin-2 [K23484; EC 3.6.5.5]
* CLTA (110472304): clathrin light chain A isoform X1 [K04644]
* CLTB (110470790): clathrin light chain B isoform X1 [K04645]
* CLTC (110467659): clathrin heavy chain 1 isoform X1 [K04646]
* CLTCL1 (110481355): clathrin heavy chain 2 isoform X1 [K04646]
* AP2A2 (110484479): AP-2 complex subunit alpha-2 isoform X1 [K11824]
* AP2B1 (110482057): AP-2 complex subunit beta isoform X1 [K11825]
* AP2M1 (110477890): AP-2 complex subunit mu isoform X1 [K11826]
* AP2S1 (110481235): AP-2 complex subunit sigma [K11827]
* EHD2 (110478796): EH domain-containing protein 2 [K12469]
* TGFBR1 (110483463): TGF-beta receptor type-1 [K04674; EC 2.7.11.30]
* TGFBR2 (110468201): TGF-beta receptor type-2 [K04388; EC 2.7.11.30]
* 110468281: TGF-beta receptor type-2 [K04388; EC 2.7.11.30]
* ZFYVE9 (110470037): zinc finger FYVE domain-containing protein 9 [K04679]
* ZFYVE16 (110482511): zinc finger FYVE domain-containing protein 16 [K04679]
* PML (110482659): protein PML [K10054; EC 2.3.2.-]
* SMAD2 (110473205): mothers against decapentaplegic homolog 2 isoform X1 [K04500]
* SMAD3 (110483002): mothers against decapentaplegic homolog 3 [K23605]
* TFRC (110473894): transferrin receptor protein 1 isoform X1 [K06503]
* EGFR (110471171): epidermal growth factor receptor isoform X1 [K04361; EC 2.7.10.1]
* PDGFRA (110469831): platelet-derived growth factor receptor alpha isoform X1 [K04363; EC 2.7.10.1]
* FGFR2 (110469999): fibroblast growth factor receptor 2 isoform X1 [K05093; EC 2.7.10.1]
* FGFR3 (110473290): fibroblast growth factor receptor 3 isoform X2 [K05094; EC 2.7.10.1]
* FGFR4 (110470830): fibroblast growth factor receptor 4 [K05095; EC 2.7.10.1]
* IGF1R (110482986): insulin-like growth factor 1 receptor isoform X1 [K05087; EC 2.7.10.1]
* CBL (110475970): E3 ubiquitin-protein ligase CBL [K04707; EC 2.3.2.27]
* CBLB (110472839): E3 ubiquitin-protein ligase CBL-B isoform X1 [K22517; EC 2.3.2.27]
* SH3KBP1 (110483220): SH3 domain-containing kinase-binding protein 1 isoform X1 [K12470]
* SH3GL2 (110473150): endophilin-A1 isoform X1 [K11247]
* SH3GL3 (110474274): endophilin-A3 isoform X1 [K11247]
* SH3GL1 (110477885): endophilin-A2 isoform X1 [K11247]
* SH3GLB1 (110468640): endophilin-B1 isoform X1 [K11248]
* SH3GLB2 (110482294): endophilin-B2 isoform X1 [K21269]
* BIN1 (110468319): myc box-dependent-interacting protein 1 isoform X1 [K12562]
* AMPH (110479360): amphiphysin [K12562]
* EPN2 (110481522): epsin-2 isoform X1 [K12471]
* EPN3 (110484285): epsin-3 isoform X1 [K12471]
* EPS15 (110469984): epidermal growth factor receptor substrate 15 isoform X1 [K12472]
* EPS15L1 (110475740): epidermal growth factor receptor substrate 15-like 1 isoform X1 [K12472]
* SPART (110476731): spartin isoform X1 [K19366]
* NEDD4 (110474206): E3 ubiquitin-protein ligase NEDD4 isoform X1 [K10591; EC 2.3.2.26]
* NEDD4L (110478594): E3 ubiquitin-protein ligase NEDD4-like isoform X2 [K13305; EC 2.3.2.26]
* MDM2 (110477995): E3 ubiquitin-protein ligase Mdm2 isoform X1 [K06643; EC 2.3.2.27]
* TRAF6 (110484454): TNF receptor-associated factor 6 [K03175; EC 2.3.2.27]
* RNF41 (116183111): LOW QUALITY PROTEIN: E3 ubiquitin-protein ligase NRDP1 [K11981; EC 2.3.2.27]
* ITCH (110479210): E3 ubiquitin-protein ligase Itchy homolog isoform X1 [K05632; EC 2.3.2.26]
* SMURF2 (110474089): E3 ubiquitin-protein ligase SMURF2 [K04678; EC 2.3.2.26]
* SMURF1 (110481128): E3 ubiquitin-protein ligase SMURF1 isoform X1 [K04678; EC 2.3.2.26]
* WWP1 (110477418): NEDD4-like E3 ubiquitin-protein ligase WWP1 isoform X1 [K05633; EC 2.3.2.26]
* LDLRAP1 (110472915): low density lipoprotein receptor adapter protein 1 [K12474]
* 110478505: low density lipoprotein receptor adapter protein 1 [K12474]
* DAB2 (110482337): disabled homolog 2 [K12475]
* 110471057: C-C chemokine receptor type 5-like [K04180]
* 110471058: C-C chemokine receptor type 1-like [K04180]
* 110468379: C-X-C chemokine receptor type 2 [K05050]
* CXCR4 (110480593): C-X-C chemokine receptor type 4 [K04189]
* GRK1 (110467780): rhodopsin kinase GRK1 [K00909; EC 2.7.11.14]
* GRK7 (110473944): rhodopsin kinase GRK7 [K00909; EC 2.7.11.14]
* 110480313: rhodopsin kinase GRK1 [K00909; EC 2.7.11.14]
* GRK3 (110478203): G protein-coupled receptor kinase 3 isoform X1 [K00910; EC 2.7.11.15]
* GRK2 (110484938): beta-adrenergic receptor kinase 1 [K00910; EC 2.7.11.15]
* GRK5 (110469989): G protein-coupled receptor kinase 5 isoform X1 [K08291; EC 2.7.11.16]
* GRK6 (110470777): G protein-coupled receptor kinase 6 [K08291; EC 2.7.11.16]
* GRK4 (110481866): G protein-coupled receptor kinase 4 isoform X1 [K08291; EC 2.7.11.16]
* ARRB1 (110471647): beta-arrestin-1 [K04439]
* WAS (110481762): wiskott-Aldrich syndrome protein-like [K23612]
* WASL (110483522): actin nucleation-promoting factor WASL isoform X1 [K23612]
* ACTR2 (110484884): actin-related protein 2 isoform X1 [K17260]
* ACTR3 (110480596): actin-related protein 3 [K18584]
* ACTR3B (110484534): actin-related protein 3B [K18584]
* ARPC1A (110481153): actin-related protein 2/3 complex subunit 1A [K05757]
* ARPC1B (110481683): actin-related protein 2/3 complex subunit 1B [K05757]
* ARPC2 (110468335): actin-related protein 2/3 complex subunit 2 [K05758]
* ARPC3 (110471765): actin-related protein 2/3 complex subunit 3 [K05756]
* ARPC4 (110471127): actin-related protein 2/3 complex subunit 4 [K05755]
* ARPC5 (110467806): actin-related protein 2/3 complex subunit 5 [K05754]
* ARPC5L (110477681): actin-related protein 2/3 complex subunit 5-like protein [K05754]
* WIPF2 (110471865): WAS/WASL-interacting protein family member 2 [K19475]
* WIPF3 (110474581): WAS/WASL-interacting protein family member 3 [K19475]
* WIPF1 (110482872): WAS/WASL-interacting protein family member 1 [K19475]
* HSPA8 (110476561): heat shock cognate 71 kDa protein [K03283]
* DNAJC6 (110473225): auxilin isoform X1 [K09526]
* WASHC4 (110473515): WASH complex subunit 4 isoform X1 [K18465]
* WASHC5 (110476989): WASH complex subunit 5 [K18464]
* WASHC2C (110475095): WASH complex subunit 2C isoform X1 [K18462]
* WASHC1 (110472942): WASH complex subunit 1 isoform X1 [K18461]
* WASHC3 (110473667): WASH complex subunit 3 isoform X1 [K18463]
* CAPZA3 (110472980): LOW QUALITY PROTEIN: F-actin-capping protein subunit alpha-3 [K10364]
* CAPZA1 (110475403): F-actin-capping protein subunit alpha-1 [K10364]
* CAPZA2 (110483520): F-actin-capping protein subunit alpha-2 [K10364]
* CAPZB (110472255): F-actin-capping protein subunit beta isoform X1 [K10365]
* VPS29 (110478158): vacuolar protein sorting-associated protein 29 [K18467]
* VPS26B (110468173): vacuolar protein sorting-associated protein 26B [K18466]
* VPS26A (110469884): LOW QUALITY PROTEIN: vacuolar protein sorting-associated protein 26A [K18466]
* VPS35 (110475960): vacuolar protein sorting-associated protein 35 isoform X1 [K18468]
* SNX12 (110472668): sorting nexin-12 [K17918]
* SNX3 (110483722): sorting nexin-3 [K17918]
* USP8 (110474259): ubiquitin carboxyl-terminal hydrolase 8 isoform X1 [K11839; EC 3.4.19.12]
* STAMBP (110480185): STAM-binding protein [K11866; EC 3.4.19.12]
* RAB7A (110471531): ras-related protein Rab-7a [K07897; EC 3.6.5.2]
* HGS (110472426): hepatocyte growth factor-regulated tyrosine kinase substrate isoform X2 [K12182]
* STAM2 (110473133): signal transducing adapter molecule 2 [K04705]
* STAM (110476203): signal transducing adapter molecule 1 [K04705]
* TSG101 (110468073): tumor susceptibility gene 101 protein isoform X1 [K12183]
* MVB12B (110477685): multivesicular body subunit 12B isoform X1 [K12186]
* VPS28 (110481411): vacuolar protein sorting-associated protein 28 homolog [K12184]
* VPS37B (110471769): vacuolar protein sorting-associated protein 37B [K12185]
* VPS37A (110473342): vacuolar protein sorting-associated protein 37A isoform X1 [K12185]
* VPS37D (110476627): vacuolar protein sorting-associated protein 37D isoform X2 [K12185]
* VPS37C (110485080): vacuolar protein sorting-associated protein 37C [K12185]
* SNF8 (110479908): vacuolar-sorting protein SNF8 [K12188]
* VPS36 (110468573): vacuolar protein-sorting-associated protein 36 [K12190]
* VPS25 (110471832): vacuolar protein-sorting-associated protein 25 [K12189]
* CHMP6 (110472443): charged multivesicular body protein 6 [K12195]
* CHMP4B (110475934): charged multivesicular body protein 4b [K12194]
* CHMP4C (110481793): charged multivesicular body protein 4c [K24782]
* CHMP2B (110476403): charged multivesicular body protein 2b [K12192]
* CHMP7 (110480332): charged multivesicular body protein 7 isoform X1 [K15053]
* VPS4A (110468817): vacuolar protein sorting-associated protein 4A [K12196]
* VPS4B (110470705): vacuolar protein sorting-associated protein 4B isoform X1 [K12196]
* VTA1 (110483326): vacuolar protein sorting-associated protein VTA1 homolog isoform X1 [K12199]
* CHMP1A (110468824): charged multivesicular body protein 1a [K12197]
* CHMP1B (110474368): charged multivesicular body protein 1b [K12197]
* CHMP5 (110469721): charged multivesicular body protein 5 [K12198]
* IST1 (110468756): IST1 homolog isoform X1 [K19476]
* PDCD6IP (110483401): programmed cell death 6-interacting protein isoform X1 [K12200]
* SPG21 (110482972): maspardin [K19367]
* IGF2R (110476046): cation-independent mannose-6-phosphate receptor [K06564]
* SNX2 (110479179): sorting nexin-2 isoform X1 [K17917]
* SNX1 (110483977): sorting nexin-1 [K17917]
* SNX5 (110475828): sorting nexin-5 [K17920]
* SNX6 (110477187): sorting nexin-6 isoform X1 [K17920]
* SRC (110469279): proto-oncogene tyrosine-protein kinase Src [K05704; EC 2.7.10.2]
* HRAS (110484448): GTPase HRas [K02833]
* IL2RA (110470954): interleukin-2 receptor subunit alpha [K05068]
* IL2RB (110483875): interleukin-2 receptor subunit beta [K05069]
* IL2RG (110472683): LOW QUALITY PROTEIN: cytokine receptor common subunit gamma [K05070]
* RHOA (110472045): transforming protein RhoA [K04513]
* 110483779: class I histocompatibility antigen, F10 alpha chain [K06751]
* 110473113: folate receptor gamma [K13649]
* 110474966: LOW QUALITY PROTEIN: folate receptor gamma [K13649]
* CAV1 (110477140): caveolin-1 [K06278]
* CAV2 (110477138): caveolin-2 [K12958]
* CAV3 (110480413): caveolin-3 [K12959]
* EHD3 (110473977): EH domain-containing protein 3 [K12476]
* EHD4 (110472174): EH domain-containing protein 4 [K12477]
* EEA1 (110469359): early endosome antigen 1 isoform X1 [K12478]
* RAB5A (110474606): ras-related protein Rab-5A [K07887]
* RAB5C (110471846): ras-related protein Rab-5C [K07889]
* RABEP1 (110482072): rab GTPase-binding effector protein 1 isoform X1 [K12480]
* RBSN (110477105): rabenosyn-5 [K12481]
* RAB4A (110468887): ras-related protein Rab-4A [K07879]
* RUFY2 (110469876): RUN and FYVE domain-containing protein 2 isoform X1 [K12482]
* RUFY1 (110482708): RUN and FYVE domain-containing protein 1 isoform X1 [K12482]
* VPS45 (110476830): vacuolar protein sorting-associated protein 45 [K12479]
* SNX4 (110468282): sorting nexin-4 [K17919]
* RAB31 (110469225): ras-related protein Rab-31 [K07891]
* RAB22A (110483604): ras-related protein Rab-22A [K07891]
* RAB10 (110478448): ras-related protein Rab-10 [K07903]
* RAB8A (110475738): ras-related protein Rab-8A [K07901]
* RAB35 (110481341): ras-related protein Rab-35 isoform X1 [K07876]
* 110471567: ras-related protein Rab-11A-like [K07904]
* RAB11A (110483014): ras-related protein Rab-11A [K07904]
* RAB11B (110469452): ras-related protein Rab-11B [K07905]
* RAB11FIP1 (110473387): rab11 family-interacting protein 1 [K12484]
* RAB11FIP2 (110478522): rab11 family-interacting protein 2 [K12484]
* RAB11FIP5 (110481560): rab11 family-interacting protein 5 [K12484]
* ZFYVE27 (110473600): protrudin [K19368]
* KIF5C (110473136): kinesin heavy chain [K10396; EC 5.6.1.3]
* KIF5B (110477315): kinesin-1 heavy chain isoform X1 [K10396; EC 5.6.1.3]
* KIF5A (110481836): kinesin heavy chain [K10396; EC 5.6.1.3]
* RAB11FIP3 (110470206): rab11 family-interacting protein 3 isoform X3 [K12485]
* RAB11FIP4 (110474400): rab11 family-interacting protein 4 isoform X1 [K12485]
* PARD3 (110477302): partitioning defective 3 homolog isoform X4 [K04237]
* PARD6G (110469686): partitioning defective 6 homolog gamma [K06093]
* PARD6A (110476319): partitioning defective 6 homolog alpha isoform X1 [K06093]
* PARD6B (110481748): partitioning defective 6 homolog beta [K06093]
* PRKCZ (110470326): protein kinase C zeta type isoform X1 [K18952; EC 2.7.11.13]
* PRKCI (110480336): protein kinase C iota type [K06069; EC 2.7.11.13]
* CDC42 (110472241): cell division control protein 42 homolog isoform X1 [K04393]
* SMAP1 (110470485): stromal membrane-associated protein 1 [K12486]
* SMAP2 (110484239): stromal membrane-associated protein 2 [K12486]
* GIT1 (110482048): ARF GTPase-activating protein GIT1 isoform X1 [K05737]
* GIT2 (110478197): ARF GTPase-activating protein GIT2 isoform X1 [K12487]
* ASAP2 (110467961): arf-GAP with SH3 domain, ANK repeat and PH domain-containing protein 2 isoform X1 [K12488]
* ASAP3 (110472902): arf-GAP with SH3 domain, ANK repeat and PH domain-containing protein 3 [K12488]
* ASAP1 (110477013): arf-GAP with SH3 domain, ANK repeat and PH domain-containing protein 1 isoform X1 [K12488]
* ACAP3 (110470336): arf-GAP with coiled-coil, ANK repeat and PH domain-containing protein 3 [K12489]
* ACAP2 (110473911): arf-GAP with coiled-coil, ANK repeat and PH domain-containing protein 2 isoform X1 [K12489]
* ARAP1 (110471649): arf-GAP with Rho-GAP domain, ANK repeat and PH domain-containing protein 1 [K18439]
* ARAP2 (110472015): arf-GAP with Rho-GAP domain, ANK repeat and PH domain-containing protein 2 [K18440]
* ARAP3 (110480255): arf-GAP with Rho-GAP domain, ANK repeat and PH domain-containing protein 3 [K12490]
* AGAP1 (110473512): arf-GAP with GTPase, ANK repeat and PH domain-containing protein 1 isoform X2 [K12491]
* AGAP3 (110475105): arf-GAP with GTPase, ANK repeat and PH domain-containing protein 3 isoform X1 [K12491]
* AGAP2 (110481831): arf-GAP with GTPase, ANK repeat and PH domain-containing protein 2 [K17848]
* ARFGAP1 (110468953): ADP-ribosylation factor GTPase-activating protein 1 isoform X1 [K12492]
* ARFGAP2 (110472064): ADP-ribosylation factor GTPase-activating protein 2 [K12493]
* ARFGAP3 (110479034): ADP-ribosylation factor GTPase-activating protein 3 isoform X1 [K12493]
* PSD2 (110471317): PH and SEC7 domain-containing protein 2 [K12494]
* PSD3 (110472797): PH and SEC7 domain-containing protein 3 isoform X1 [K12494]
* PSD (110480160): PH and SEC7 domain-containing protein 1 [K12494]
* IQSEC3 (110472939): IQ motif and SEC7 domain-containing protein 3 isoform X1 [K12495]
* IQSEC1 (110478253): IQ motif and SEC7 domain-containing protein 1 isoform X1 [K12495]
* 110482320: IQ motif and SEC7 domain-containing protein 1 [K12495]
* CYTH1 (110472434): cytohesin-1 isoform X1 [K18441]
* CYTH3 (110475522): cytohesin-3 isoform X2 [K18441]
* CYTH2 (110480168): LOW QUALITY PROTEIN: cytohesin-2-like [K18441]
* CYTH4 (110483876): cytohesin-4 [K18441]
* ARFGEF2 (110475242): brefeldin A-inhibited guanine nucleotide-exchange protein 2 [K18442]
* ARFGEF1 (110484718): brefeldin A-inhibited guanine nucleotide-exchange protein 1 isoform X1 [K18442]
* GBF1 (110480130): Golgi-specific brefeldin A-resistance guanine nucleotide exchange factor 1 isoform X1 [K18443]
* ARF1 (110475710): ADP-ribosylation factor 1 [K07937]
* ARF3 (110480382): ADP-ribosylation factor 3 [K07938]
* ARF4 (110471709): ADP-ribosylation factor 4 [K07939]
